Xam_rpfCGH_CSM_DEGs_workspace (davidoctaviobotero/Xpm_metabolic_model): Purine and Pyrimidine Biosynthesis
Organism: Xanthomonas phaseoli pv. manihotis str. CIO151
17 reactions and 22 genes.
The model file names no subsystems; reactions are grouped by the subsystem or pathway that their identifiers have in BiGG, VMH, KEGG or MetaCyc, so a group may be only a fragment of its pathway.

1. Adenylsuccinate lyase (ADSL1r), EC 4.3.2.2
   AMP C10H12N5O7P + Fumarate <=> N6-(1,2-Dicarboxyethyl)-AMP  (cytosol)
   Genes: 1185660.4.peg.1394 or 1185660.4.peg.1394

2. Adenylosuccinate lyase (ADSL2r), EC 4.3.2.2
   Fumarate + 5-Amino-1-(5-Phospho-D-ribosyl)imidazole-4-carboxamide <=> (S)-2-[5-Amino-1-(5-phospho-D-ribosyl)imidazole-4-carboxamido]succinate  (cytosol)
   Genes: 1185660.4.peg.1394 or 1185660.4.peg.1394

3. Phosphoribosylaminoimidazolecarboxamide formyltransferase (AICART), EC 2.1.2.3
   10-Formyltetrahydrofolate + 5-Amino-1-(5-Phospho-D-ribosyl)imidazole-4-carboxamide <=> 5-Formamido-1-(5-phospho-D-ribosyl)imidazole-4-carboxamide + 5,6,7,8-Tetrahydrofolate  (cytosol)
   Genes: 1185660.4.peg.495 and 1185660.4.peg.495

4. Aspartate carbamoyltransferase (ASPCT), EC 2.1.3.2
   L-Aspartate + Carbamoyl phosphate => H+ + Phosphate + N-Carbamoyl-L-aspartate  (cytosol)
   Genes: 1185660.4.peg.3128

5. Dihydroorotase (DHORTS), EC 3.5.2.3
   H+ + N-Carbamoyl-L-aspartate <=> H2O + (S)-Dihydroorotate  (cytosol)
   Genes: 1185660.4.peg.2015 or 1185660.4.peg.1499

6. Dihydroorotic acid (menaquinone-8) (DHORD5)
   Menaquinone 8 + (S)-Dihydroorotate => Menaquinol 8 + Orotate C5H3N2O4  (cytosol)
   Genes: 1185660.4.peg.1849

7. Orotate phosphoribosyltransferase (ORPT), EC 2.4.2.10
   5-Phospho-alpha-D-ribose 1-diphosphate + Orotate C5H3N2O4 => Diphosphate + Orotidine 5'-phosphate  (cytosol)
   Genes: 1185660.4.peg.3780 or 1185660.4.peg.1060

8. Orotidine-5'-phosphate decarboxylase (OMPDC), EC 4.1.1.23
   H+ + Orotidine 5'-phosphate => CO2 + UMP C9H11N2O9P  (cytosol)
   Genes: 1185660.4.peg.4114

9. CTP synthase (glutamine) (CTPS2), EC 6.3.4.2
   ATP C10H12N5O13P3 + H2O + L-Glutamine + UTP C9H11N2O15P3 => 2 H+ + ADP C10H12N5O10P2 + Phosphate + L-Glutamate + CTP C9H12N3O14P3  (cytosol)
   Genes: 1185660.4.peg.1757 or 1185660.4.peg.2007

10. GAR transformylase-T (GART), EC 2.1.2, 2.1.2.-
   ATP C10H12N5O13P3 + Formate + N1-(5-Phospho-D-ribosyl)glycinamide => H+ + ADP C10H12N5O10P2 + Phosphate + N2-Formyl-N1-(5-phospho-D-ribosyl)glycinamide  (cytosol)
   Genes: 1185660.4.peg.2992

11. Phosphoribosylformylglycinamidine synthase (PRFGS), EC 6.3.5.3
   ATP C10H12N5O13P3 + H2O + L-Glutamine + N2-Formyl-N1-(5-phospho-D-ribosyl)glycinamide => 2 H+ + ADP C10H12N5O10P2 + Phosphate + L-Glutamate + 2-(Formamido)-N1-(5-phospho-D-ribosyl)acetamidine  (cytosol)
   Genes: unknown gene and (1185660.4.peg.4309 or 1185660.4.peg.4324 or 1185660.4.peg.3465) and (1185660.4.peg.4309 or 1185660.4.peg.3465 or 1185660.4.peg.4324)

12. Phosphoribosylaminoimidazole synthase (PRAIS), EC 6.3.3.1
   ADP C10H12N5O10P2 + Phosphate + 5-amino-1-(5-phospho-D-ribosyl)imidazole <=> ATP C10H12N5O13P3 + 2-(Formamido)-N1-(5-phospho-D-ribosyl)acetamidine  (cytosol)
   Genes: 1185660.4.peg.3171 or 1185660.4.peg.3171

13. Glutamine phosphoribosyldiphosphate amidotransferase (GLUPRT), EC 2.4.2.14
   H2O + 5-Phospho-alpha-D-ribose 1-diphosphate + L-Glutamine => L-Glutamate + Diphosphate + 5-Phospho-beta-D-ribosylamine  (cytosol)
   Genes: 1185660.4.peg.1060

14. GMP synthase (GMPS2), EC 6.3.5.2
   ATP C10H12N5O13P3 + H2O + L-Glutamine + Xanthosine 5'-phosphate => 2 H+ + L-Glutamate + Diphosphate + AMP C10H12N5O7P + GMP C10H12N5O8P  (cytosol)
   Genes: 1185660.4.peg.2392 or 1185660.4.peg.4053

15. Guanylate kinase  GMPdATP (GK2), EC 2.7.4.8
   GMP C10H12N5O8P + DATP C10H12N5O12P3 <=> GDP C10H12N5O11P2 + DADP C10H12N5O9P2  (cytosol)
   Genes: 1185660.4.peg.3224

16. IMP dehydrogenase (IMPD), EC 1.1.1.205
   H+ + NADH + Xanthosine 5'-phosphate <=> NAD+ + H2O + IMP C10H11N4O8P  (cytosol)
   Genes: 1185660.4.peg.2768 or 1185660.4.peg.2393

17. Adenylosuccinate synthase (ADSS), EC 6.3.4.4
   GTP C10H12N5O14P3 + IMP C10H11N4O8P + L-Aspartate => 2 H+ + Phosphate + N6-(1,2-Dicarboxyethyl)-AMP + GDP C10H12N5O11P2  (cytosol)
   Genes: 1185660.4.peg.1178

Genes: 1185660.4.peg.1394, 1185660.4.peg.1178, 1185660.4.peg.495, 1185660.4.peg.3128, 1185660.4.peg.1757, 1185660.4.peg.2007, 1185660.4.peg.1849, 1185660.4.peg.2015, 1185660.4.peg.1499, 1185660.4.peg.2992, 1185660.4.peg.3224, 1185660.4.peg.1060, 1185660.4.peg.2392, 1185660.4.peg.4053, 1185660.4.peg.2768, 1185660.4.peg.2393, 1185660.4.peg.4114, 1185660.4.peg.3780, 1185660.4.peg.3171, 1185660.4.peg.4309, 1185660.4.peg.4324, 1185660.4.peg.3465